Lipopolysaccharide biosynthesis in Alkalidesulfovibrio alkalitolerans DSM 16529

Class: Bacterial outer membrane biogenesis. Proteins placed by automatic annotation (unreviewed entries).

Member: 3-deoxy-8-phosphooctulonate synthase (EC 2.5.1.55). Genes: kdsA (dsat_1415, S7UEM3)
  D-arabinose 5-phosphate + phosphoenolpyruvate + H2O = 3-deoxy-alpha-D-manno-2-octulosonate-8-phosphate + phosphate [RHEA:14053]
